L-arginine biosynthesis in Fusarium longipes

Class: Amino-acid biosynthesis. Proteins placed by automatic annotation (unreviewed entries).

Sub-pathway: L-arginine from L-ornithine and carbamoyl phosphate
Step 3 of 3: argininosuccinate lyase (EC 4.3.2.1). Genes: FLONG3_7454 (A0A395SDD9)
  2-(N(omega)-L-arginino)succinate = fumarate + L-arginine [RHEA:24020]

Sub-pathway: N(2)-acetyl-L-ornithine from L-glutamate
Step 1 of 4: amino-acid N-acetyltransferase (EC 2.3.1.1). Genes: FLONG3_8199 (A0A395S7V7)
  L-glutamate + acetyl-CoA = N-acetyl-L-glutamate + CoA + H(+) [RHEA:24292]
Step 1 of 4: amino-acid N-acetyltransferase (EC 2.3.1.1); glutamate N-acetyltransferase (EC 2.3.1.35). Genes: FLONG3_1923 (A0A395T6D9)
  L-glutamate + acetyl-CoA = N-acetyl-L-glutamate + CoA + H(+) [RHEA:24292]
  N(2)-acetyl-L-ornithine + L-glutamate = N-acetyl-L-glutamate + L-ornithine [RHEA:15349]
Step 2 of 4: acetylglutamate kinase (EC 2.7.2.8). Genes: FLONG3_7551 (A0A395SCM5)
  N-acetyl-L-glutamate + ATP = N-acetyl-L-glutamyl 5-phosphate + ADP [RHEA:14629]

Not placed at a step:
Other members. Genes: FLONG3_9644 (A0A395RVC4), FLONG3_5799 (A0A395ST63), FLONG3_5096 (A0A395SWD5), FLONG3_1920 (A0A395T686)
